# Acidimicrobiia bacterium isolate TE-7

Carbohydrate-active enzymes of this genome, by CAZy family (locus or protein name [GenBank protein]).
Taxonomy ID: 2080302
Lineage: cellular organisms; Bacteria; Bacillati; Actinomycetota; Acidimicrobiia; unclassified Acidimicrobiia
Glycoside Hydrolases (GH) in 5 proteins; GlycosylTransferases (GT) in 38 proteins; Carbohydrate Esterases (CE) in 2 proteins

GH1
  MCETE7_01318 [CAM8646318.1]
  MCETE7_01145 [CAM8642812.1]
GH25
  MCETE7_00505 [CAM8629694.1]
GH63
  MCETE7_01019 [CAM8640227.1]
GH178
  MCETE7_01148 [CAM8642875.1]
GT2
  MCETE7_01362 [CAM8647186.1]
  MCETE7_00022 [CAM8619828.1]
  MCETE7_02242 [CAM8660873.1]
  MCETE7_00458 [CAM8628721.1]
  MCETE7_01359 [CAM8647129.1]
  MCETE7_02114 [CAM8659164.1]
  MCETE7_00650 [CAM8632672.1]
  MCETE7_00500 [CAM8629590.1]
  MCETE7_01965 [CAM8657153.1]
  MCETE7_00959 [CAM8639000.1]
  MCETE7_00466 [CAM8628887.1]
GT2+GT25
  MCETE7_00061 [CAM8620635.1]
GT2+GT4
  MCETE7_00495 [CAM8629498.1]
GT4
  MCETE7_00499 [CAM8629569.1]
  MCETE7_00534 [CAM8630288.1]
  MCETE7_01958 [CAM8657055.1]
  MCETE7_00349 [CAM8626466.1]
  MCETE7_00479 [CAM8629161.1]
  MCETE7_00478 [CAM8629140.1]
  MCETE7_00477 [CAM8629119.1]
  MCETE7_01130 [CAM8642496.1]
  MCETE7_00468 [CAM8628929.1]
  MCETE7_00663 [CAM8632943.1]
  MCETE7_01020 [CAM8640249.1]
  MCETE7_01150 [CAM8642917.1]
GT28
  MCETE7_00632 [CAM8632326.1]
GT51
  MCETE7_00690 [CAM8633511.1]
  MCETE7_02259 [CAM8661107.1]
GT81
  MCETE7_02108 [CAM8659080.1]
GT119
  MCETE7_00633 [CAM8632347.1]
  MCETE7_00214 [CAM8623684.1]
  MCETE7_02055 [CAM8658359.1]
GTnc
  MCETE7_00048 [CAM8620368.1]
  MCETE7_00521 [CAM8630016.1]
GTnc+GT4
  MCETE7_00501 [CAM8629610.1]
CE14
  MCETE7_01445 [CAM8648656.1]
  MCETE7_01666 [CAM8652334.1]